A KEGG organism pathway
Organism: Azoarcus olearius BH72 (Prokaryotes > Bacteria > Betaproteobacteria > Azoarcus)
Projected from a reference pathway through KEGG orthologs, so not all of it need apply to this organism.

[Reaction sequence 1]
(1) L-Aspartate => 4-Phospho-L-aspartate. ATP + L-Aspartate <=> ADP + 4-Phospho-L-aspartate (R00480, EC 2.7.2.4). Catalysed by aspartate kinase: lysC (azo3115).
(2) 4-Phospho-L-aspartate => L-Aspartate 4-semialdehyde. L-Aspartate 4-semialdehyde + Orthophosphate + NADP+ <=> 4-Phospho-L-aspartate + NADPH + H+ (R02291, EC 1.2.1.11). Catalysed by aspartate-semialdehyde dehydrogenase: asd (azo1042).
(3) L-Aspartate 4-semialdehyde => (2S,4S)-4-Hydroxy-2,3,4,5-tetrahydrodipicolinate. L-Aspartate 4-semialdehyde + Pyruvate <=> (2S,4S)-4-Hydroxy-2,3,4,5-tetrahydrodipicolinate + H2O (R10147, EC 4.3.3.7). Catalysed by 4-hydroxy-tetrahydrodipicolinate synthase: dapA (azo1096).
(4) (2S,4S)-4-Hydroxy-2,3,4,5-tetrahydrodipicolinate => 2,3,4,5-Tetrahydrodipicolinate. 2,3,4,5-Tetrahydrodipicolinate + NAD+ + H2O <=> (2S,4S)-4-Hydroxy-2,3,4,5-tetrahydrodipicolinate + NADH + H+ (R04198, EC 1.17.1.8). Catalysed by 4-hydroxy-tetrahydrodipicolinate reductase: dapB (azo2576). Alternatively: 2,3,4,5-Tetrahydrodipicolinate + NADP+ + H2O <=> (2S,4S)-4-Hydroxy-2,3,4,5-tetrahydrodipicolinate + NADPH + H+ (R04199, EC 1.17.1.8). Catalysed by 4-hydroxy-tetrahydrodipicolinate reductase: dapB.
(5) 2,3,4,5-Tetrahydrodipicolinate => N-Succinyl-2-L-amino-6-oxoheptanedioate. Succinyl-CoA + 2,3,4,5-Tetrahydrodipicolinate + H2O <=> CoA + N-Succinyl-2-L-amino-6-oxoheptanedioate (R04365, EC 2.3.1.117). Catalysed by 2,3,4,5-tetrahydropyridine-2,6-dicarboxylate N-succinyltransferase: dapD (azo2005).
(6) N-Succinyl-2-L-amino-6-oxoheptanedioate <=> N-Succinyl-LL-2,6-diaminoheptanedioate. N-Succinyl-LL-2,6-diaminoheptanedioate + 2-Oxoglutarate <=> N-Succinyl-2-L-amino-6-oxoheptanedioate + L-Glutamate (R04475, EC 2.6.1.17). Catalysed by acetylornithine/N-succinyldiaminopimelate aminotransferase: argM (azo1195), argD (azo2188); N-succinyldiaminopimelate aminotransferase: dapC (azo2004).
(7) N-Succinyl-LL-2,6-diaminoheptanedioate => LL-2,6-Diaminoheptanedioate. N-Succinyl-LL-2,6-diaminoheptanedioate + H2O <=> Succinate + LL-2,6-Diaminoheptanedioate (R02734, EC 3.5.1.18). Catalysed by succinyl-diaminopimelate desuccinylase: dapE (azo2007).
(8) LL-2,6-Diaminoheptanedioate <=> meso-2,6-Diaminoheptanedioate (R02735, EC 5.1.1.7). Catalysed by diaminopimelate epimerase: dapF (azo0594).
(9) meso-2,6-Diaminoheptanedioate => L-Lysine. meso-2,6-Diaminoheptanedioate <=> L-Lysine + CO2 (R00451, EC 4.1.1.20). Catalysed by diaminopimelate decarboxylase: lysA1 (azo3248), lysA2 (azo3654).

[Further reactions]
* meso-2,6-Diaminoheptanedioate => UDP-N-acetylmuramoyl-L-alanyl-gamma-D-glutamyl-meso-2,6-diaminopimelate. ATP + UDP-N-acetylmuramoyl-L-alanyl-D-glutamate + meso-2,6-Diaminoheptanedioate <=> ADP + Orthophosphate + UDP-N-acetylmuramoyl-L-alanyl-gamma-D-glutamyl-meso-2,6-diaminopimelate (R02788, EC 6.3.2.13). Catalysed by UDP-N-acetylmuramoyl-L-alanyl-D-glutamate--2,6-diaminopimelate ligase: murE (azo0879).
* UDP-N-acetylmuramoyl-L-alanyl-gamma-D-glutamyl-meso-2,6-diaminopimelate => UDP-N-acetylmuramoyl-L-alanyl-D-glutamyl-6-carboxy-L-lysyl-D-alanyl-D-alanine. ATP + UDP-N-acetylmuramoyl-L-alanyl-gamma-D-glutamyl-meso-2,6-diaminopimelate + D-Alanyl-D-alanine <=> ADP + Orthophosphate + UDP-N-acetylmuramoyl-L-alanyl-D-glutamyl-6-carboxy-L-lysyl-D-alanyl-D-alanine (R04617, EC 6.3.2.10). Catalysed by UDP-N-acetylmuramoyl-tripeptide--D-alanyl-D-alanine ligase: murF (azo0880).
* L-Homoserine <=> L-Aspartate 4-semialdehyde. L-Homoserine + NAD+ <=> L-Aspartate 4-semialdehyde + NADH + H+ (R01773, EC 1.1.1.3). Catalysed by homoserine dehydrogenase: hom (azo2081).
* L-Homoserine <=> L-Aspartate 4-semialdehyde. L-Homoserine + NADP+ <=> L-Aspartate 4-semialdehyde + NADPH + H+ (R01775, EC 1.1.1.3). Catalysed by homoserine dehydrogenase: hom.

This pathway is Lysine biosynthesis - Azoarcus olearius BH72.
KEGG pathway azo00300
Class: Metabolism > Amino acid metabolism

[Modules complete in this genome]
* Lysine biosynthesis, succinyl-DAP pathway, aspartate => lysine (M00016)
